Pavir.9NG570100 targets
Panicum virgatum, PlantRegMap

Method: promoter motif matches that lie in conserved elements or pass the FunTFBS conservation filter

Targets with a functional binding site (FunTFBS) (27):
Pavir.9NG789500 Pavir.9KG643000 Pavir.2KG356600 Pavir.3KG479600 Pavir.9NG847400 Pavir.3KG279400 Pavir.5KG320800 Pavir.2NG425200 Pavir.7KG068500 Pavir.J417600 Pavir.6KG014800 Pavir.9NG183800 Pavir.3NG256000 Pavir.5KG006600 Pavir.9NG064900 Pavir.5NG414200 Pavir.9NG332000 Pavir.9KG005200 Pavir.1NG236900 Pavir.3KG479500 Pavir.6NG234800 Pavir.7NG069800 Pavir.2KG055100 Pavir.3KG389200 Pavir.9NG548900
Pavir.9NG157200 Pavir.1KG340100

Targets with a motif in a conserved element (204):
Pavir.6KG271300, Pavir.2NG136200, Pavir.9KG243700, Pavir.J306600, Pavir.5KG347700, Pavir.5NG554300, Pavir.2NG432900, Pavir.5NG089700, Pavir.5KG403400, Pavir.3KG300900, Pavir.5NG546100, Pavir.9KG555800, Pavir.3KG514700, Pavir.2KG195500, Pavir.9KG020600, Pavir.4KG167400, Pavir.2NG606700, Pavir.9KG277100, Pavir.4KG184700, Pavir.7NG391600, Pavir.9NG729700, Pavir.9NG834300, Pavir.5NG125600, Pavir.3KG141700, Pavir.9NG826900,
Pavir.6KG236300, Pavir.7NG075000, Pavir.7KG428600, Pavir.6KG159600, Pavir.3KG231400, Pavir.1NG043000, Pavir.7NG121600, Pavir.9NG579600, Pavir.2KG499900, Pavir.9NG001600, Pavir.J181100, Pavir.5NG070800, Pavir.3KG073900, Pavir.5KG051000, Pavir.6NG289500, Pavir.1NG170900, Pavir.1NG511800, Pavir.9NG203800, Pavir.9KG187500, Pavir.4KG001500, Pavir.5NG167500, Pavir.5KG435000, Pavir.4KG076100, Pavir.1KG363100, Pavir.7KG257700,
Pavir.9KG592300, Pavir.5NG519900, Pavir.6NG303000, Pavir.5NG285700, Pavir.3KG154600, Pavir.5KG292600, Pavir.5KG556800, Pavir.2KG434500, Pavir.2NG164000, Pavir.9NG386000, Pavir.5KG593800, Pavir.9KG225500, Pavir.9KG467700, Pavir.3KG305500, Pavir.1NG240100, Pavir.9NG229200, Pavir.6KG177400, Pavir.8KG009400, Pavir.J410400, Pavir.3KG434400, Pavir.5KG164000, Pavir.6KG317900, Pavir.5NG381100, Pavir.6NG028200, Pavir.2NG118500,
Pavir.J002400, Pavir.1NG455900, Pavir.6KG037800, Pavir.2NG159300, Pavir.9NG699200, Pavir.9KG487300, Pavir.9KG020700, Pavir.8KG009500, Pavir.9KG093900, Pavir.5NG457600, Pavir.7NG257500, Pavir.J690400, Pavir.7NG220700, Pavir.3NG004100, Pavir.8KG169000, Pavir.9NG853000, Pavir.1KG254000, Pavir.5KG584400, Pavir.1NG163600, Pavir.2NG444300, Pavir.1NG453100, Pavir.9NG256000, Pavir.5NG393000, Pavir.7KG121300, Pavir.7KG242400,
Pavir.9NG619900, Pavir.6NG215800, Pavir.5KG390600, Pavir.6KG364600, Pavir.J755700, Pavir.5NG494700, Pavir.6KG360000, Pavir.5NG177500, Pavir.3KG500900, Pavir.5KG116900, Pavir.1NG373500, Pavir.9NG757700, Pavir.5NG434000, Pavir.5NG110500, Pavir.1KG234200, Pavir.4NG140900, Pavir.5KG061900, Pavir.6KG136500, Pavir.9NG047500, Pavir.J267200, Pavir.5NG464400, Pavir.8NG166700, Pavir.5NG331200, Pavir.9NG299300, Pavir.J337600,
Pavir.1NG292300, Pavir.2KG115200, Pavir.9KG264000, Pavir.2KG136200, Pavir.9KG043800, Pavir.9NG773200, Pavir.2NG389700, Pavir.1KG296000, Pavir.2KG156800, Pavir.9KG448400, Pavir.J342300, Pavir.9NG028400, Pavir.9NG737400, Pavir.1KG541600, Pavir.5NG036400, Pavir.5NG494800, Pavir.6KG268100, Pavir.2KG394600, Pavir.6NG143700, Pavir.2NG619700, Pavir.5KG556900, Pavir.5KG522900, Pavir.2KG151600, Pavir.2KG365300, Pavir.1KG040000,
Pavir.6KG107900, Pavir.7NG251900, Pavir.7KG208500, Pavir.9NG290400, Pavir.5KG566000, Pavir.9KG377500, Pavir.4NG119700, Pavir.3KG275600, Pavir.7KG041700, Pavir.4KG306100, Pavir.1KG412200, Pavir.6KG107800, Pavir.6KG039500, Pavir.J559600, Pavir.5NG184200, Pavir.7NG081300, Pavir.J141300, Pavir.9NG031100, Pavir.J495600, Pavir.2KG467200, Pavir.J072900, Pavir.2KG134500, Pavir.9NG680300, Pavir.9KG407000, Pavir.4NG042400,
Pavir.3KG179700, Pavir.5KG434900, Pavir.9KG553000, Pavir.2NG490600, Pavir.8KG322200, Pavir.2KG455400, Pavir.8KG322700, Pavir.2NG455100, Pavir.9NG764800, Pavir.5NG074900, Pavir.9KG469200, Pavir.5NG014000, Pavir.8NG247400, Pavir.2NG341500, Pavir.9KG334100, Pavir.5KG593700, Pavir.7NG165200, Pavir.7NG351600, Pavir.3KG073800, Pavir.8KG244800, Pavir.9NG555300, Pavir.8NG103800, Pavir.1KG231100, Pavir.7NG432500, Pavir.4NG184200,
Pavir.9KG137900, Pavir.6NG200600, Pavir.4NG184300, Pavir.1NG453200
